# Homologous recombination - Streptomyces fungicidicus
KEGG pathway sfug03440
Organism: Streptomyces fungicidicus (Prokaryotes > Bacteria > Actinomycetota > Streptomyces)
Derived from the reference map by orthology, which does not show that the pathway is active here.
Only part of this genome's gene assignments is listed here.
Class: Genetic Information Processing > Replication and repair

Homologous recombination (HR) is essential for the accurate repair of DNA double-strand breaks (DSBs), potentially lethal lesions. HR takes place in the late S-G2 phase of the cell cycle and involves the generation of a single-stranded region of DNA, followed by strand invasion, formation of a Holliday junction, DNA synthesis using the intact strand as a template, branch migration and resolution. It is investigated that RecA/Rad51 family proteins play a central role. The breast cancer susceptibility protein Brca2 and the RecQ helicase BLM (Bloom syndrome mutated) are tumor suppressors that maintain genome integrity, at least in part, through HR.

## Genes
- CNQ36_06115: crossover junction endodeoxyribonuclease RuvC [K01159; EC 3.1.21.10]
- dnaB (CNQ36_17320): replicative DNA helicase [K02314; EC 5.6.2.3]
- CNQ36_08845: DNA polymerase I [K02335; EC 2.7.7.7]
- CNQ36_09150: DNA polymerase III subunit alpha [K02337; EC 2.7.7.7]
- CNQ36_17490: DNA polymerase III subunit beta [K02338; EC 2.7.7.7]
- holA (CNQ36_11625): DNA polymerase III subunit delta [K02340; EC 2.7.7.7]
- holB (CNQ36_19285): DNA polymerase III subunit delta' [K02341; EC 2.7.7.7]
- CNQ36_06185: 3'-5' exonuclease [K02342; EC 2.7.7.7]
- CNQ36_07840: DNA polymerase III subunit epsilon [K02342; EC 2.7.7.7]
- CNQ36_26045: 3'-5' exonuclease [K02342; EC 2.7.7.7]
- CNQ36_16595: hypothetical protein [K02343; EC 2.7.7.7]
- CNQ36_12240: single-stranded DNA-binding protein [K03111]
- CNQ36_17340: single-stranded DNA-binding protein [K03111]
- CNQ36_05125: ATP-binding cassette family protein [K03546]
- CNQ36_05130: exonuclease SbcCD subunit D [K03547]
- CNQ36_06110: Holliday junction branch migration protein RuvA [K03550]
- CNQ36_06105: Holliday junction branch migration DNA helicase RuvB [K03551; EC 5.6.2.4]
- recA (CNQ36_28795): recombinase RecA [K03553]
- CNQ36_28800: recombination regulator RecX [K03565]
- CNQ36_12420: ATP-dependent RecD-like DNA helicase [K03581; EC 3.1.11.5]
- CNQ36_11385: DNA repair protein RecO [K03584]
- CNQ36_17500: DNA replication and repair protein RecF [K03629]
- recN (CNQ36_07570): DNA repair protein RecN [K03631]
- CNQ36_00905: recombinase RecQ [K03654; EC 5.6.2.4]
- recQ (CNQ36_20505): DNA helicase RecQ [K03654; EC 5.6.2.4]
- CNQ36_29020: recombinase RecQ [K03654; EC 5.6.2.4]
- CNQ36_28050: ATP-dependent DNA helicase RecG [K03655; EC 5.6.2.4]
- pcrA (CNQ36_21625): DNA helicase PcrA [K03657; EC 5.6.2.4]
- CNQ36_23485: ATP-dependent DNA helicase [K03657; EC 5.6.2.4]
- CNQ36_23505: ATP-dependent DNA helicase [K03657; EC 5.6.2.4]
- CNQ36_05890: primosome assembly protein PriA [K04066; EC 5.6.2.4]
- CNQ36_18770: recombination protein RecR [K06187]
